Organism: Collichthys lucidus. Proteins placed by automatic annotation (unreviewed entries).

Sub-pathway: thiamine diphosphate from thiamine
Step 1 of 1. Genes: D9C73_022002 (A0A4U5VI50)
  thiamine + UTP = thiamine diphosphate + UMP + H(+) [RHEA:79423]

Pathway: thiamine diphosphate biosynthesis (cofactor biosynthesis) in Collichthys lucidus.
